Gluconeogenesis in Streptomyces phaeolivaceus

Class: Carbohydrate biosynthesis. Proteins placed by automatic annotation (unreviewed entries).

Member: phosphoenolpyruvate carboxykinase (GTP) (EC 4.1.1.32). Genes: pckG (F9278_32080, A0A5P8K9P8)
  oxaloacetate + GTP = phosphoenolpyruvate + GDP + CO2 [RHEA:10388]
Member: fructose-bisphosphatase (EC 3.1.3.11). Genes: glpX (F9278_32475, A0A5P8KAF4)
  beta-D-fructose 1,6-bisphosphate + H2O = beta-D-fructose 6-phosphate + phosphate [RHEA:11064]
Member: glucose-6-phosphate isomerase (EC 5.3.1.9). Genes: pgi (F9278_09810, A0A5P8K0Z6)
  alpha-D-glucose 6-phosphate = beta-D-fructose 6-phosphate [RHEA:11816]
Member: triose-phosphate isomerase (EC 5.3.1.1). Genes: tpiA (F9278_09825, A0A5P8JZM5)
  D-glyceraldehyde 3-phosphate = dihydroxyacetone phosphate [RHEA:18585]
